Fatty acids biosynthesis in Gracilibacillus salitolerans SCU50

Genome GCF_009650095.1 (Bacilli); 15 of 15 orthologous groups present.

- AccA, Acetyl-CoA carboxylase alpha subunit (COG0825; EC 6.4.1.2): GI584_RS15130 (WP_100359934.1, 324 aa)
- AccB, Biotin carboxyl carrier protein (COG0511): GI584_RS12970 (WP_153791480.1, 165 aa)
- AccC, Biotin carboxylase (COG0439; EC 6.3.4.14): GI584_RS00330 (WP_153789890.1, 447 aa)
- AccD, Acetyl-CoA carboxylase beta subunit (COG0777; EC 6.4.1.2): GI584_RS15135 (WP_194842007.1, 292 aa)
- FabD, Malonyl CoA-acyl carrier protein transacylase (COG0331; EC 2.3.1.39): GI584_RS10880 (WP_153791245.1, 314 aa)
- FabH, 3-oxoacyl-[acyl-carrier-protein] synthase III (COG0332; EC 2.3.1.41;EC 2.3.1.180): GI584_RS06450 (WP_100361454.1, 328 aa), GI584_RS16960 (WP_153791953.1, 311 aa)
- FabG, 3-oxoacyl-[acyl-carrier-protein] reductase (COG1028; EC 1.1.1.100): GI584_RS01855 (WP_153790045.1, 251 aa), GI584_RS01920 (WP_153790055.1, 260 aa), GI584_RS01925 (WP_153790056.1, 293 aa), GI584_RS03665 (WP_153790270.1, 305 aa), GI584_RS06235 (WP_228552353.1, 260 aa), GI584_RS07160 (WP_153790777.1, 253 aa), GI584_RS07245 (WP_153790789.1, 256 aa), GI584_RS07880 (WP_100361197.1, 281 aa), GI584_RS08360 (WP_153792948.1, 257 aa), GI584_RS10755 (WP_153791232.1, 199 aa), GI584_RS10885 (WP_153791246.1, 246 aa), GI584_RS11375 (WP_100360563.1, 239 aa), GI584_RS11875 (WP_153791362.1, 688 aa), GI584_RS13690 (WP_100360132.1, 266 aa), GI584_RS15205 (WP_100359920.1, 250 aa), GI584_RS16260 (WP_153791862.1, 255 aa), GI584_RS17030 (WP_153791961.1, 286 aa), GI584_RS17585 (WP_153792027.1, 251 aa), GI584_RS17640 (WP_153792033.1, 238 aa), GI584_RS18035 (WP_100359407.1, 239 aa), GI584_RS18380 (WP_153792128.1, 261 aa), GI584_RS20055 (WP_153792372.1, 264 aa), GI584_RS21935 (WP_100358763.1, 260 aa), GI584_RS22440 (WP_153792685.1, 258 aa), GI584_RS22675 (WP_153792719.1, 288 aa)
- FabA, 3-hydroxymyristoyl/3-hydroxydecanoyl-[acyl carrier protein] dehydratase (COG0764; EC 4.2.1.59): GI584_RS20745 (WP_100358985.1, 138 aa)
- FabI, Enoyl-[acyl-carrier-protein] reductase (COG0623; EC 1.3.1.9): GI584_RS04540 (WP_100361812.1, 259 aa)
- FabB, 3-oxoacyl-[acyl-carrier-protein] synthase (COG0304; EC 2.3.1.41): GI584_RS16955 (WP_153791952.1, 412 aa)
- PaaJ, Acetyl-CoA acetyltransferase (COG0183; EC 2.3.1.9): GI584_RS04425 (WP_153790383.1, 388 aa), GI584_RS04435 (WP_153790385.1, 386 aa), GI584_RS05725 (WP_153790568.1, 394 aa)
- FadB, 3-hydroxyacyl-CoA dehydrogenase (COG1250; EC 1.1.1.35): GI584_RS05720 (WP_153790567.1, 798 aa), GI584_RS06120 (WP_153790626.1, 314 aa)
- CaiD, Enoyl-CoA hydratase/carnithine racemase (COG1024; EC 4.2.1.17;EC 4.2.1.149): GI584_RS05720 (WP_153790567.1, 798 aa)
- CaiA, Acyl-CoA dehydrogenase (COG1960; EC 1.3.99.-): GI584_RS05730 (WP_153790569.1, 590 aa), GI584_RS09215 (WP_153791054.1, 385 aa), GI584_RS18345 (WP_100359339.1, 379 aa)
- AcpP, Acyl carrier protein (COG0236): GI584_RS10890 (WP_100360657.1, 77 aa)
